Glycerophospholipid metabolism in Peribacillus muralis

Class: Membrane lipid metabolism. Proteins placed by automatic annotation (unreviewed entries).

Member: glycerol-3-phosphate dehydrogenase [NAD(P)(+)] (EC 1.1.1.94); glycerol-3-phosphate dehydrogenase (NAD(+)) (EC 1.1.1.8). Genes: gpsA (ABE28_014330, A0A1B3XQP0)
  sn-glycerol 3-phosphate + NAD(+) = dihydroxyacetone phosphate + NADH + H(+) [RHEA:11092]
  sn-glycerol 3-phosphate + NADP(+) = dihydroxyacetone phosphate + NADPH + H(+) [RHEA:11096]
Member: heptaprenylglyceryl phosphate synthase (EC 2.5.1.n9). Genes: pcrB (ABE28_001965, A0A1B3XIU5)
  sn-glycerol 1-phosphate + all-trans-heptaprenyl diphosphate = 3-heptaprenyl-sn-glycero-1-phosphate + diphosphate [RHEA:33495]
